# Amino acid metabolism > degradation > aromatic amino acid > tyrosine > homogentisate dioxygenase

Organism: Daucus carota
Source: MapMan bin assignment (PLAZA 5.0)

Genes assigned to this bin (1):
- DCAR_028453

Identifier: 4.2.8.4.2
Parent bin: Amino acid metabolism > degradation > aromatic amino acid > tyrosine
